CDP-diacylglycerol biosynthesis in Trinickia symbiotica

Class: Phospholipid metabolism. Proteins placed by automatic annotation (unreviewed entries).

Sub-pathway: CDP-diacylglycerol from sn-glycerol 3-phosphate
Step 3 of 3: phosphatidate cytidylyltransferase (EC 2.7.7.41). Genes: C0Z20_18880 (A0A2N7X0N0)
  a 1,2-diacyl-sn-glycero-3-phosphate + CTP + H(+) = a CDP-1,2-diacyl-sn-glycerol + diphosphate [RHEA:16229]
